Carbohydrate-active enzymes of one genome, by CAZy family (locus or protein name [GenBank protein]).
Glycoside Hydrolases (GH) in 39 proteins; GlycosylTransferases (GT) in 53 proteins; Carbohydrate Esterases (CE) in 18 proteins; Carbohydrate-Binding Modules (CBM) in 5 proteins

GH3
  LFT51_27170 [UCN03873.1]
  LFT51_26740 [UCN03797.1]
GH5
  LFT51_02270 [UCN04481.1]
  LFT51_12660 [UCN06693.1]
GH6
  LFT51_02250 [UCN04478.1]
GH13
  LFT51_09885 [UCN05782.1]
  LFT51_27715 (TreS) [UCN03971.1]
  LFT51_09135 [UCN05654.1]
  LFT51_14895 [UCN01704.1]
  LFT51_17495 (TreY) [UCN02160.1]
GH15
  LFT51_10260 [UCN06653.1]
  LFT51_16775 [UCN02036.1]
GH16
  LFT51_26345 [UCN03727.1]
  LFT51_14495 [UCN01630.1]
GH38
  LFT51_24570 [UCN03412.1]
GH57
  LFT51_21150 [UCN02805.1]
GH65
  LFT51_23775 [UCN03268.1]
GH76
  LFT51_26085 [UCN03679.1]
GH77
  LFT51_15345 (MalQ) [UCN01787.1]
GH92
  LFT51_24760 [UCN03445.1]
GH178
  LFT51_14415 [UCN01614.1]
GH183
  LFT51_06865 [UCN05249.1]
  LFT51_02580 [UCN04531.1]
GHnc
  LFT51_07575 [UCN06609.1]
  LFT51_06655 [UCN05214.1]
  LFT51_03765 [UCN06549.1]
  LFT51_09995 [UCN05797.1]
  LFT51_28280 [UCN04076.1]
  LFT51_04290 [UCN04839.1]
  LFT51_09645 [UCN05743.1]
  LFT51_14085 [UCN06499.1]
  LFT51_20825 [UCN06830.1]
  LFT51_08605 [UCN05563.1]
  LFT51_14800 [UCN01687.1]
  LFT51_14400 [UCN01611.1]
GT1
  LFT51_28925 [UCN07134.1]
  LFT51_07405 (fragment) [UCN05342.1]
  LFT51_07400 (fragment) [UCN05341.1]
  LFT51_07910 [UCN05434.1]
  LFT51_17755 [UCN02210.1]
  LFT51_19660 [UCN02548.1]
  LFT51_14365 [UCN01604.1]
  LFT51_17780 [UCN02215.1]
  LFT51_21255 [UCN02824.1]
  LFT51_17785 [UCN02216.1]
  LFT51_17760 [UCN02211.1]
GT2
  LFT51_01130 [UCN04305.1]
  LFT51_01265 [UCN04330.1]
  LFT51_03005 [UCN04604.1]
  LFT51_25135 [UCN03511.1]
  LFT51_25850 [UCN03637.1]
  LFT51_24385 (MftF) [UCN03377.1]
  LFT51_23080 [UCN03144.1]
GT4
  LFT51_26930 [UCN03831.1]
  LFT51_21155 [UCN06837.1]
  LFT51_25420 (MshA) [UCN03563.1]
  LFT51_12995 (PimB) [UCN06313.1]
  LFT51_08545 (GlgA) [UCN05551.1]
  LFT51_07375 [UCN05337.1]
  LFT51_25030 [UCN03493.1]
  LFT51_12220 [UCN06175.1]
  LFT51_06045 [UCN05103.1]
  LFT51_14405 [UCN01612.1]
  LFT51_18945 [UCN02424.1]
  LFT51_22175 [UCN02984.1]
GT20
  LFT51_03695 [UCN04734.1]
GT28
  LFT51_13155 (MurG) [UCN06338.1]
GT35
  LFT51_09140 (GlgP) [UCN05655.1]
GT39
  LFT51_07320 [UCN06605.1]
GT51
  LFT51_00360 [UCN04165.1]
  LFT51_02790 (Pona2) [UCN04570.1]
GT53
  LFT51_01200 (EmbB) [UCN04317.1]
  LFT51_01205 [UCN04318.1]
  LFT51_01225 [UCN04322.1]
GT81
  LFT51_08525 [UCN05547.1]
GT83
  LFT51_26340 [UCN03726.1]
  LFT51_17115 [UCN06767.1]
GT85
  LFT51_01230 [UCN04323.1]
GT87
  LFT51_08285 [UCN06616.1]
  LFT51_13030 [UCN06319.1]
GT89
  LFT51_01145 [UCN04308.1]
GT119
  LFT51_13150 (FtsW) [UCN06337.1]
  LFT51_00115 [UCN04120.1]
GTnc
  LFT51_07410 [UCN06607.1]
  LFT51_06035 (fragment) [UCN05101.1]
  LFT51_19330 (AftC) [UCN02490.1]
GTnc+GT4
  LFT51_07415 [UCN05343.1]
CE1
  LFT51_01155 [UCN06977.1]
  LFT51_27700 [UCN03968.1]
  LFT51_01150 [UCN04309.1]
  LFT51_14790 [UCN01685.1]
CE4
  LFT51_07875 [UCN05427.1]
CE5
  LFT51_24020 [UCN06891.1]
  LFT51_02460 [UCN04515.1]
  LFT51_14150 [UCN06723.1]
  LFT51_27900 [UCN04004.1]
  LFT51_24015 [UCN03310.1]
  LFT51_12390 [UCN06207.1]
  LFT51_23390 [UCN06879.1]
  LFT51_14175 [UCN06725.1]
  LFT51_14310 [UCN01593.1]
  LFT51_14425 [UCN01616.1]
CE9
  LFT51_23515 (NagA) [UCN03222.1]
CE14
  LFT51_07815 (McA) [UCN05417.1]
  LFT51_08340 (MshB) [UCN05515.1]
CBM2
  LFT51_14115 [UCN06505.1]
CBM48+GH13
  LFT51_09130 (GlgB) [UCN05653.1]
  LFT51_22320 (GlgX) [UCN03011.1]
  LFT51_17490 (GlgX) [UCN02159.1]
  LFT51_17500 (TreZ) [UCN02161.1]

This is Mycobacterium intracellulare subsp. chimaera 850.